Organism: Cardamine hirsuta
Source: MapMan bin assignment (PLAZA 5.0)

Genes assigned to this bin (3):
- CARHR008330
- CARHR289890
- CARHR009170

MapMan bin: Protein homeostasis > protein quality control > ER Quality Control (ERQC) machinery > calnexin/calreticulin chaperone system > CNX-CRT cycle > lectin chaperone (CRT)
Identifier: 19.1.1.1.1.2
Parent bin: Protein homeostasis > protein quality control > ER Quality Control (ERQC) machinery > calnexin/calreticulin chaperone system > CNX-CRT cycle
